Organism: Setaria italica
Source: MapMan bin assignment (PLAZA 5.0)

Genes assigned to this bin (1):
- Seita.5G237900

MapMan bin: Secondary metabolism > phenolics > flavonoid biosynthesis > anthocyanidins > dihydroflavonol 4-reductase
Identifier: 9.2.2.10.1
Parent bin: Secondary metabolism > phenolics > flavonoid biosynthesis > anthocyanidins
